UMP biosynthesis via de novo pathway in Candidatus Contendobacter odensis Run_B_J11

Class: Pyrimidine metabolism. Proteins placed by automatic annotation (unreviewed entries).

Sub-pathway: (S)-dihydroorotate from bicarbonate
Step 1 of 3: carbamoyl-phosphate synthase (glutamine-hydrolyzing) (EC 6.3.5.5); glutaminase (EC 3.5.1.2). Genes: carA (BN874_400039, A0A7U7GDF9)
  hydrogencarbonate + L-glutamine + 2 ATP + H2O = carbamoyl phosphate + L-glutamate + 2 ADP + phosphate + 2 H(+) [RHEA:18633]
  L-glutamine + H2O = L-glutamate + NH4(+) [RHEA:15889]
Step 1 of 3: carbamoyl-phosphate synthase (glutamine-hydrolyzing) (EC 6.3.5.5); carbamoyl-phosphate synthase (ammonia) (EC 6.3.4.16). Genes: carB (BN874_400038, A0A7U7GD70)
  hydrogencarbonate + L-glutamine + 2 ATP + H2O = carbamoyl phosphate + L-glutamate + 2 ADP + phosphate + 2 H(+) [RHEA:18633]
  hydrogencarbonate + NH4(+) + 2 ATP = carbamoyl phosphate + 2 ADP + phosphate + 2 H(+) [RHEA:18029]
Step 3 of 3: dihydroorotase (EC 3.5.2.3). Genes: pyrC (BN874_420037, A0A7U7GDL5)
  (S)-dihydroorotate + H2O = N-carbamoyl-L-aspartate + H(+) [RHEA:24296]

Sub-pathway: orotate from (S)-dihydroorotate (quinone route)
Step 1 of 1: dihydroorotate dehydrogenase (quinone) (EC 1.3.5.2). Genes: pyrD (BN874_170021, A0A7U7GB36)
  (S)-dihydroorotate + a quinone = orotate + a quinol [RHEA:30187]

Sub-pathway: UMP from orotate
Step 1 of 2: orotate phosphoribosyltransferase (EC 2.4.2.10). Genes: pyrE (BN874_270009, A0A7U7GBZ9)
  orotidine 5'-phosphate + diphosphate = orotate + 5-phospho-alpha-D-ribose 1-diphosphate [RHEA:10380]
Step 2 of 2: orotidine-5'-phosphate decarboxylase (EC 4.1.1.23). Genes: pyrF (BN874_1140026, A0A7U7J1V4)
  orotidine 5'-phosphate + H(+) = UMP + CO2 [RHEA:11596]

Not placed at a step:
Other members. Genes: BN874_1210010 (A0A7U7G8I5), BN874_1450005 (A0A7U7J1U4)
